One subsystem of 16bestgem Pythium ultimum, a genome-scale metabolic model of Globisporangium ultimum: 3 reactions and 13 genes.

1. ADP reductase
   ADP + a reduced thioredoxin -> dADP + an oxidized thioredoxin + H2O  (cytosol)
   Genes: (PYU1_T004828) or (PYU1_T012864) or (PYU1_T000753) or (PYU1_T006689)

2. nucleoside diphosphate kinase
   ATP + dADP -> ADP + dATP  (cytosol)
   Genes: (PYU1_T007013) or (PYU1_T001644) or (PYU1_T013203) or (PYU1_T004828) or (PYU1_T000058) or (PYU1_T010956) or (PYU1_T009159) or (PYU1_T000649) or (PYU1_T013123) or (PYU1_T014407)

3. RXN0-747
   ADP + a reduced NrdH glutaredoxin-like protein -> dADP + an oxidized NrdH glutaredoxin-like protein + H2O  (cytosol)
   Genes: (PYU1_T000753) or (PYU1_T004828)

Genes: PYU1_T004828, PYU1_T012864, PYU1_T000753, PYU1_T006689, PYU1_T007013, PYU1_T001644, PYU1_T013203, PYU1_T000058, PYU1_T010956, PYU1_T009159, PYU1_T000649, PYU1_T013123, PYU1_T014407

Subsystem: adenosine deoxyribonucleotides de novo biosynthesis II